MapMan bin: RNA biosynthesis > RNA polymerase II-dependent transcription > transcription co-activation > SAGA complex > HAT histone acetyltransferase module > component GCN5/ADA4
Species: Beta vulgaris subsp. vulgaris
Database: MapMan bin assignment (MapMan store resource 534)
Identifier: 15.3.4.3.1.1
Parent bin: RNA biosynthesis > RNA polymerase II-dependent transcription > transcription co-activation > SAGA complex > HAT histone acetyltransferase module

Genes assigned to this bin (1):
- bv5_120220_wckr
